Protein homeostasis > ubiquitin-proteasome system > ubiquitin-fold protein deconjugation > SUMO deconjugation > protease (OTS)
Acer truncatum, MapMan bin assignment (PLAZA 5.0)

Identifier: 19.2.3.2.3
Parent bin: Protein homeostasis > ubiquitin-proteasome system > ubiquitin-fold protein deconjugation > SUMO deconjugation

Genes assigned to this bin (1):
- Atru.chr11.2015
